Methylglyoxal degradation in Pseudothauera nasutitermitis

Class: Secondary metabolite metabolism. Proteins placed by automatic annotation (unreviewed entries).

Sub-pathway: (R)-lactate from methylglyoxal
Step 1 of 2: lactoylglutathione lyase (EC 4.4.1.5). Genes: gloA (E6C76_13530, A0A4S4AUX5)
  (R)-S-lactoylglutathione = methylglyoxal + glutathione [RHEA:19069]
Step 2 of 2: hydroxyacylglutathione hydrolase (EC 3.1.2.6). Genes: gloB (E6C76_03665, A0A4V3WCK3)
  an S-(2-hydroxyacyl)glutathione + H2O = a 2-hydroxy carboxylate + glutathione + H(+) [RHEA:21864]
